MapMan bin: Chromatin organisation > nucleosome remodeling > SWR1 chromatin remodeling complex > SWR1/NuA4-complexes shared module
Species: Physcomitrium patens
Database: MapMan bin assignment (PLAZA 5.0)
Identifier: 12.4.4.7
Parent bin: Chromatin organisation > nucleosome remodeling > SWR1 chromatin remodeling complex
Child terms with annotated genes: Chromatin organisation > nucleosome remodeling > SWR1 chromatin remodeling complex > SWR1/NuA4-complexes shared module > component ARP4 (2); Chromatin organisation > nucleosome remodeling > SWR1 chromatin remodeling complex > SWR1/NuA4-complexes shared module > component YAF9 (2); Chromatin organisation > nucleosome remodeling > SWR1 chromatin remodeling complex > SWR1/NuA4-complexes shared module > recruitment factor component SWC4 (2)

Chromatin organisation > nucleosome remodeling > SWR1 chromatin remodeling complex > SWR1/NuA4-complexes shared module > component ARP4 (2):
LOC112286264, LOC112292875

Chromatin organisation > nucleosome remodeling > SWR1 chromatin remodeling complex > SWR1/NuA4-complexes shared module > component YAF9 (2):
LOC112289183, LOC112280112

Chromatin organisation > nucleosome remodeling > SWR1 chromatin remodeling complex > SWR1/NuA4-complexes shared module > recruitment factor component SWC4 (2):
LOC112278979, LOC112284211
